# Glyoxylate and dicarboxylate metabolism - Anaeromyxobacter paludicola
KEGG pathway apau00630
Organism: Anaeromyxobacter paludicola (Prokaryotes > Bacteria > Myxococcota > Anaeromyxobacter)
The steps and any description are KEGG's general ones. This genome's genes are matched to them by orthology.
Class: Metabolism > Carbohydrate metabolism

## Glyoxylate cycle (module M00012, complete in this genome)
1) Acetyl-CoA + Oxaloacetate <=> Citrate. Citrate + CoA <=> Acetyl-CoA + H2O + Oxaloacetate (R00351, EC 2.3.3.1). Catalysed by citrate synthase: gltA (AMPC_35100).
2) Citrate <=> cis-Aconitate. Citrate <=> cis-Aconitate + H2O (R01325, EC 4.2.1.3). Catalysed by aconitate hydratase: acnA (AMPC_35130); aconitate hydratase 2 / 2-methylisocitrate dehydratase: acnB (AMPC_00870).
3) cis-Aconitate <=> Isocitrate. Isocitrate <=> cis-Aconitate + H2O (R01900, EC 4.2.1.3). Catalysed by aconitate hydratase: acnA; aconitate hydratase 2 / 2-methylisocitrate dehydratase: acnB.
4) Isocitrate => Glyoxylate. Isocitrate <=> Succinate + Glyoxylate (R00479, EC 4.1.3.1). Catalysed by isocitrate/methylisocitrate lyase: aceA (AMPC_32180).
5) Acetyl-CoA + Glyoxylate <=> (S)-Malate. (S)-Malate + CoA <=> Acetyl-CoA + H2O + Glyoxylate (R00472, EC 2.3.3.9). Catalysed by malate synthase: AMPC_19430.
6) (S)-Malate <=> Oxaloacetate. (S)-Malate + NAD+ <=> Oxaloacetate + NADH + H+ (R00342, EC 1.1.1.37). Catalysed by malate dehydrogenase: mdh_1 (AMPC_04200), mdh_2 (AMPC_08450).

## Propanoyl-CoA metabolism, propanoyl-CoA => succinyl-CoA (module M00741, partly present)
1) Propanoyl-CoA => (S)-Methylmalonyl-CoA. ATP + Propanoyl-CoA + HCO3- <=> ADP + Orthophosphate + (S)-Methylmalonyl-CoA (R01859, EC 6.4.1.3). Catalysed by propionyl-CoA carboxylase beta subunit: AMPC_26010.
2) (S)-Methylmalonyl-CoA => (R)-Methylmalonyl-CoA. (R)-Methylmalonyl-CoA <=> (S)-Methylmalonyl-CoA (R02765, EC 5.1.99.1). Catalysed by methylmalonyl-CoA/ethylmalonyl-CoA epimerase: AMPC_25230.
3) (R)-Methylmalonyl-CoA <=> Succinyl-CoA (R00833, EC 5.4.99.2). Catalysed by methylmalonyl-CoA mutase, N-terminal domain: AMPC_06890, AMPC_25920; methylmalonyl-CoA mutase, C-terminal domain: AMPC_06900.

## Further reactions
* Acetyl-CoA => Acetoacetyl-CoA. 2 Acetyl-CoA <=> CoA + Acetoacetyl-CoA (R00238, EC 2.3.1.9). Catalysed by acetyl-CoA C-acetyltransferase: AMPC_03680.
* (2S)-Ethylmalonyl-CoA <=> (2R)-Ethylmalonyl-CoA (R09979, EC 5.1.99.1). Catalysed by methylmalonyl-CoA/ethylmalonyl-CoA epimerase: AMPC_25230.
* 2-Phosphoglycolate => Glycolate. 2-Phosphoglycolate + H2O <=> Glycolate + Orthophosphate (R01334, EC 3.1.3.18). Catalysed by phosphoglycolate phosphatase: AMPC_14180.
* Glycolate + Oxygen <=> Glyoxylate + Hydrogen peroxide (R00475, EC 1.1.3.15). Catalysed by glycolate dehydrogenase FAD-linked subunit: glcD-1 (AMPC_05740), glcD (AMPC_18410); glycolate dehydrogenase iron-sulfur subunit: glcF (AMPC_18430).
* Glyoxylate + L-Glutamate => 2-Oxoglutarate + Glycine. Glycine + 2-Oxoglutarate <=> Glyoxylate + L-Glutamate (R00372, EC 2.6.1.44). Catalysed by alanine-glyoxylate transaminase / serine-glyoxylate transaminase / serine-pyruvate transaminase: AMPC_18700.
* Glyoxylate => Glycine. L-Alanine + Glyoxylate <=> Pyruvate + Glycine (R00369, EC 2.6.1.44). Catalysed by alanine-glyoxylate transaminase / serine-glyoxylate transaminase / serine-pyruvate transaminase: AMPC_18700.
* Glycine => L-Serine. 5,10-Methylenetetrahydrofolate + Glycine + H2O <=> Tetrahydrofolate + L-Serine (R00945, EC 2.1.2.1). Catalysed by glycine hydroxymethyltransferase: glyA (AMPC_00370).
* L-Serine + Glyoxylate <=> Hydroxypyruvate + Glycine (R00588, EC 2.6.1.45). Catalysed by alanine-glyoxylate transaminase / serine-glyoxylate transaminase / serine-pyruvate transaminase: AMPC_18700.
* Glycine => Ammonia. Glycine + Tetrahydrofolate + NAD+ <=> 5,10-Methylenetetrahydrofolate + Ammonia + CO2 + NADH + H+ (R01221, EC 1.4.1.27). Catalysed by glycine cleavage system P protein (glycine dehydrogenase) subunit 1: gcvPA (AMPC_12270); glycine cleavage system P protein (glycine dehydrogenase) subunit 2: AMPC_12280; dihydrolipoyl dehydrogenase: AMPC_08190; glycine cleavage system T protein (aminomethyltransferase): AMPC_12250; glycine cleavage system H protein: gcvH (AMPC_12260).
* Formate <=> CO2. Formate + NAD+ <=> H+ + CO2 + NADH (R00519, EC 1.17.1.9). Catalysed by formate dehydrogenase major subunit: fdoG_1 (AMPC_04520), AMPC_16220, AMPC_36570, fdoG_2 (AMPC_38340); formate dehydrogenase iron-sulfur subunit: AMPC_36560, fdnH (AMPC_38330); formate dehydrogenase subunit gamma: fdoI (AMPC_38320).
* Glycolate => Glyoxylate. Glycolate + Acceptor <=> Glyoxylate + Reduced acceptor (R00476, EC 1.1.99.14). Catalysed by glycolate dehydrogenase FAD-linked subunit: glcD-1, glcD; glycolate dehydrogenase iron-sulfur subunit: glcF.
* L-Glutamate => L-Glutamine. ATP + L-Glutamate + Ammonia <=> ADP + Orthophosphate + L-Glutamine (R00253, EC 6.3.1.2). Catalysed by glutamine synthetase: glnA (AMPC_29620).
* D-Glycerate => 2-Phospho-D-glycerate. D-Glycerate + ATP <=> 2-Phospho-D-glycerate + ADP (R08572, EC 2.7.1.165). Catalysed by glycerate 2-kinase: AMPC_13440.
* Acetate => Acetyl-CoA. ATP + Acetate + CoA <=> AMP + Diphosphate + Acetyl-CoA (R00235, EC 6.2.1.1). Catalysed by acetyl-CoA synthetase: AMPC_04610, AMPC_31390, AMPC_36940.
* N-Formylderivatives => Formate. 10-Formyltetrahydrofolate + H2O <=> Formate + Tetrahydrofolate (R00944, EC 3.5.1.10). Catalysed by formyltetrahydrofolate deformylase: purU (AMPC_04830).
* meso-Tartaric acid <=> 2-Hydroxy-3-oxosuccinate. meso-Tartaric acid + NAD+ <=> 2-Hydroxy-3-oxosuccinate + NADH + H+ (R02545, EC 1.1.1.93). Catalysed by tartrate dehydrogenase/decarboxylase / D-malate dehydrogenase: AMPC_31140.
* (R,R)-Tartaric acid <=> 2-Hydroxy-3-oxosuccinate. (R,R)-Tartaric acid + NAD+ <=> 2-Hydroxy-3-oxosuccinate + NADH + H+ (R06180, EC 1.1.1.93). Catalysed by tartrate dehydrogenase/decarboxylase / D-malate dehydrogenase: AMPC_31140.

## Compounds on the reference map, across all species
Oxygen; CO2; Ammonia; Pyruvate; Acetyl-CoA; L-Glutamate; 2-Oxoglutarate; Hydrogen peroxide; Acetate; Oxaloacetate; Glycine; Succinate; Glyoxylate; L-Aspartate; Formate; L-Glutamine; L-Serine; Succinyl-CoA; Propanoyl-CoA; Glycerone phosphate; Butanoyl-CoA; (S)-Malate; Citrate; Glycolate; Hydroxypyruvate; 3-Phospho-D-glycerate; Oxalate; D-Glycerate; Glycolaldehyde; Isocitrate; Oxalyl-CoA; Acetoacetyl-CoA; cis-Aconitate; meso-Tartaric acid; 2-Phospho-D-glycerate; (S)-Methylmalonyl-CoA; Formyl-CoA; Crotonoyl-CoA; Pentanoyl-CoA; (R,R)-Tartaric acid; Dihydroxyfumarate; 2-Phosphoglycolate; 4-Hydroxy-2-oxoglutarate; 2-Hydroxy-3-oxopropanoate; D-Ribulose 1,5-bisphosphate; (R)-Methylmalonyl-CoA; Ethylene glycol; Mesaconate; 3-Ethylmalate; 3-Oxalomalate; 3-Propylmalate; Formyl phosphate; 2-Hydroxy-3-oxoadipate; 2-Hydroxy-3-oxosuccinate; trans-2,3-Epoxysuccinate; (R)-3-Hydroxybutanoyl-CoA; L-threo-3-Methylaspartate; L-Malyl-CoA; Iminoaspartate; L-erythro-3-Methylmalyl-CoA; 2-Methylfumaryl-CoA; N-Formylderivatives; (2S)-Ethylmalonyl-CoA; (2S)-Methylsuccinyl-CoA; D-erythro-3-Hydroxyaspartate; (2R)-Ethylmalonyl-CoA; D-Ribulose 1-phosphate

## Modules complete in this genome
* Glyoxylate cycle (M00012)
* Glycine cleavage system (M00621)

## Related pathways
* Glycolysis / Gluconeogenesis; Citrate cycle (TCA cycle); Pentose phosphate pathway; Ascorbate and aldarate metabolism; Fatty acid degradation; Purine metabolism; Alanine, aspartate and glutamate metabolism; Glycine, serine and threonine metabolism; Cysteine and methionine metabolism; Pyruvate metabolism; Carbon fixation by Calvin cycle; Vitamin B6 metabolism; Nitrogen metabolism
